Pathway: ABC transporters - Virgibacillus salarius
KEGG pathway vss02010
Organism: Virgibacillus salarius (Prokaryotes > Bacteria > Bacilli > Virgibacillus)
Derived from the reference map by orthology, which does not show that the pathway is active here.
Only part of this genome's gene assignments is listed here.
Class: Environmental Information Processing > Membrane transport

## Interactions and regulation (reference wiring, genes placed by orthology)
  Key: -> activation, -| inhibition, => induced expression, =| repressed expression, --- binding, -+- dissociation, ..> indirect effect, -/- lost interaction, ... state change.
  Orthophosphate is linked to the complex of pstA + pstC (relation type not given)
  L-Glutamine is linked to PD280_00600 [glnP] (relation type not given)
  Orthophosphoric monoester is linked to the complex of phnC + phnE (relation type not given)
  Hemine is linked to the complex of PD280_04585 [hrtA] + PD280_04595 [hrtB] (relation type not given)
  Fe3+ is linked to PD280_04685 [afuA] (relation type not given)
  Molybdate is linked to the complex of modB + modA (relation type not given)
  L-Arginine/L-Lysine/L-Histidine is linked to the complex of PD280_02570 [artQ] + PD280_02565 [artR] (relation type not given)
  Betaine/Choline/L-Proline is linked to PD280_20955 [proX] (relation type not given)
  Betaine/Choline/L-Proline is linked to the complex of PD280_03015 [opuBD] + PD280_16760 [opuC] (relation type not given)
  Galactose oligosaccharide/Cyclomaltodextrin/Maltodextrin is linked to PD280_11745 [ganQ] (relation type not given)
  Melibiose/Raffinose/Isomaltotriose is linked to PD280_10495 [msmG] (relation type not given)
  Aldotetraouronic acid is linked to PD280_10535 [lplA] (relation type not given)
  N-Acetyl-D-glucosamine is linked to PD280_11280 [ngcF] (relation type not given)
  Glutathione is linked to PD280_19575 [gsiB] (relation type not given)
  Chitobiose is linked to PD280_10250 [chiF] (relation type not given)
  Adenosine/Inosine/Uridine is linked to PD280_17745 [nupA] (relation type not given)
  Zinc cation is linked to PD280_04425 [znuA]/PD280_12925 [znuA] (relation type not given)
  AI-2/D-Ribose/D-Xylose is linked to rbsC (relation type not given)
  Biotin is linked to PD280_02490 [bioY]/PD280_13345 [bioY] (relation type not given)
  Biotin is linked to PD280_02490 [bioY]/PD280_13345 [bioY] (relation type not given)

## Genes
  PD280_20955: glycine betaine ABC transporter substrate-binding protein [K02002]
  PD280_04685: ABC transporter substrate-binding protein [K02012]
  modB (PD280_07910): molybdate ABC transporter permease subunit [K02018]
  modA (PD280_06680): molybdate transport system substrate-binding protein [K02020]
  modA (PD280_07905): molybdate transport system substrate-binding protein [K02020]
  pstC (PD280_08565): phosphate transport system permease protein [K02037]
  pstA (PD280_08560): phosphate transport system permease protein [K02038]
  phnC (PD280_02265): phosphonate transport system ATP-binding protein [K02041; EC 7.3.2.2]
  phnC (PD280_08100): phosphonate transport system ATP-binding protein [K02041; EC 7.3.2.2]
  phnE (PD280_02270): phosphonate transport system permease protein [K02042]
  phnE (PD280_02275): phosphonate transport system permease protein [K02042]
  phnE (PD280_08105): phosphonate transport system permease protein [K02042]
  phnE (PD280_08110): phosphonate transport system permease protein [K02042]
  PD280_02490: biotin transporter BioY [K03523]
  PD280_13345: biotin transporter BioY [K03523]
  PD280_16760: ABC transporter permease/substrate-binding protein [K05845]
  PD280_03015: ABC transporter permease [K05846]
  ftsX (PD280_12260): cell division transport system permease protein [K09811]
  ftsE (PD280_12255): cell division transport system ATP-binding protein [K09812]
  PD280_04595: ABC transporter permease [K09813]
  PD280_04585: ABC transporter ATP-binding protein [K09814; EC 7.6.2.-]
  PD280_04425: metal-binding protein ZinT [K09815]
  PD280_12925: zinc ABC transporter substrate-binding protein [K09815]
  PD280_00600: amino acid ABC transporter permease [K10037]
  PD280_10495: carbohydrate ABC transporter permease [K10119]
  PD280_11280: sugar ABC transporter permease [K10201]
  rbsC (PD280_21815): ribose transport system permease protein [K10440]
  PD280_19575: glutathione ABC transporter substrate-binding protein [K13889]
  PD280_11745: sugar ABC transporter permease [K15772]
  cydC (PD280_03865): ATP-binding cassette, subfamily C, bacterial CydC [K16012]
  cydD (PD280_03870): ATP-binding cassette, subfamily C, bacterial CydD [K16013]
  PD280_02570: amino acid ABC transporter permease [K17077]
  PD280_10250: sugar ABC transporter permease [K17245]
  PD280_10535: extracellular solute-binding protein [K17318]
  PD280_02565: amino acid ABC transporter ATP-binding protein [K23060; EC 7.4.2.1]
  PD280_17745: ABC transporter ATP-binding protein [K23537]
